Ascorbate and aldarate metabolism - Planctopirus limnophila
KEGG pathway plm00053
Organism: Planctopirus limnophila (Prokaryotes > Bacteria > Planctomycetota > Planctopirus)
Projected from a reference pathway through KEGG orthologs, so not all of it need apply to this organism.
Class: Metabolism > Carbohydrate metabolism

UDP-GlcA/GalA biosynthesis, UDP-Glc => UDP-GlcA => UDP-GalA (module M00999, complete in this genome)
Step 1: UDP-glucose => UDP-glucuronate. UDP-glucose + H2O + 2 NAD+ <=> UDP-glucuronate + 2 NADH + 2 H+ (R00286, EC 1.1.1.22). Catalysed by UDPglucose 6-dehydrogenase: Plim_3736.
Step 2: UDP-glucuronate <=> UDP-D-galacturonate (R01385, EC 5.1.3.6). Catalysed by UDP-glucuronate 4-epimerase: Plim_3735.

Further reactions
L-Gulonate <=> L-Gulono-1,4-lactone. L-Gulono-1,4-lactone + H2O <=> L-Gulonate (R02933, EC 3.1.1.17). Catalysed by gluconolactonase: Plim_2162, Plim_3928.
D-Glucuronolactone <=> D-Glucarate. D-Glucuronolactone + NAD+ + 2 H2O <=> D-Glucarate + NADH + H+ (R02957, EC 1.2.1.3). Catalysed by aldehyde dehydrogenase (NAD+): Plim_1868.
2,5-Dioxopentanoate <=> 2-Oxoglutarate. 2,5-Dioxopentanoate + NADP+ + H2O <=> 2-Oxoglutarate + NADPH + H+ (R00264, EC 1.2.1.26, 1.2.1.3). Catalysed by aldehyde dehydrogenase (NAD+): Plim_1868; 2,5-dioxopentanoate dehydrogenase: Plim_1474.
2-Dehydro-3-deoxy-D-xylonate <=> 2,5-Dioxopentanoate. 2-Dehydro-3-deoxy-D-xylonate <=> 2,5-Dioxopentanoate + H2O (R09186, EC 4.2.1.141). Catalysed by 2-dehydro-3-deoxy-D-arabinonate dehydratase: Plim_2320.

Modules complete in this genome
UDP-GlcA/GalA biosynthesis, UDP-Glc => UDP-GlcA => UDP-GalA (M00999)
